Organism: Homo sapiens
Evidence: text mining, prediction, high-throughput screens or automatic expansion of pathway diagrams; not curated as such by hand

Text-mined or predicted regulation:
ZNF335 (Zinc finger protein 335) induces transcription of [this gene product] [ExTRI; PMID 12522100]
Transcription factors without a cited paper, each regulates transcription of [this gene product]: CEBPA, CTCF, E2F1, FOXA1, GATA2, HNF4A, STAT1, TFAP2C [PAZAR, DoRothEA confidence D]; GABPA [ENCODE-proximal]; MYC, NFKB1, STAT5A [RegNetwork, TRED, DoRothEA confidence D]; SNAPC4 [ReMap, DoRothEA confidence D]

Target: COPS2
Identifier: P61201
Protein name: COP9 signalosome complex subunit 2